One subsystem of EMBL GEMs Elstera litoralis Dia 1, a genome-scale metabolic model of Elstera litoralis Dia 1: 13 reactions and 14 genes.
The model file names no subsystems; reactions are grouped by the subsystem or pathway that their identifiers have in BiGG, VMH, KEGG or MetaCyc, so a group may be only a fragment of its pathway.

1. Alanyl aminopeptidase (cys-gly), EC 3.4.13.18
   Cys-Gly + H2O → L-Cysteine + Glycine  (cytosol)
   Genes: WP_045775841.1

2. Cysteine synthase  Thiosulfate, EC 2.5.1.47, 2.5.1.49, 4.2.99.8
   O-Acetyl-L-serine + Reduced thioredoxin + Thiosulfate ⇌ Acetate + L-Cysteine + H+ + Sulfite + Oxidized thioredoxin  (cytosol)
   Genes: WP_045777031.1

3. Cysteine Desulfhydrase, EC 4.4.1.8
   L-Cysteine + H2O → Hydrogen sulfide + Ammonium + Pyruvate  (cytosol)
   Genes: WP_045776190.1

4. Cysteine synthase, EC 2.5.1.65
   O-Acetyl-L-serine + Hydrogen sulfide → Acetate + L-Cysteine + H+  (cytosol)
   Genes: WP_045774610.1 or WP_045775858.1 or WP_045777031.1

5. Cysteine synthase, EC 2.5.1.47, 2.5.1.65
   O-Acetyl-L-serine + Hydrogen sulfide → Acetate + L-Cysteine  (cytosol)
   Genes: WP_045777031.1

6. Sulfate adenyltransferase, EC 2.7.7.4
   ATP + GTP + H2O + Sulfate → Adenosine 5'-phosphosulfate + GDP + Phosphate + Diphosphate  (cytosol)
   Genes: WP_045775280.1

7. Adenylyl-sulfate kinase, EC 2.7.1.25
   Adenosine 5'-phosphosulfate + ATP → ADP + H+ + 3'-Phosphoadenylyl sulfate  (cytosol)
   Genes: WP_084627718.1

8. Phosphoadenylyl-sulfate reductase (thioredoxin), EC 1.8.4.8
   3'-Phosphoadenylyl sulfate + Reduced thioredoxin → 2 H+ + Adenosine 3',5'-bisphosphate + Sulfite + Oxidized thioredoxin  (cytosol)
   Genes: WP_045774352.1 or WP_045776634.1

9. 3',5'-bisphosphate nucleotidase, EC 3.1.3.7
   H2O + Adenosine 3',5'-bisphosphate → AMP + Phosphate  (cytosol)
   Genes: WP_045776164.1 or WP_045776520.1

10. Phosphoadenylyl-sulfate reductase (glutaredoxin), EC 1.8.4.8
   Glutaredoxin (reduced) + 3'-Phosphoadenylyl sulfate → Glutaredoxin (oxidized) + 2 H+ + Adenosine 3',5'-bisphosphate + Sulfite  (cytosol)
   Genes: WP_045776157.1 or WP_045777597.1

11. Serine O-acetyltransferase, EC 2.3.1.30
   Acetyl-CoA + L-Serine ⇌ O-Acetyl-L-serine + CoA  (cytosol)
   Genes: WP_084627507.1

12. O-acetyl-L-serine sulfhydrylase, EC 2.5.1.47
   O-Acetyl-L-serine + Thiosulfate → Acetate + S-Sulfo-L-cysteine  (cytosol)
   Genes: WP_045777031.1

13. S-sulfo-L-cysteine sulfite lyase
   2 Reduced glutathione + S-Sulfo-L-cysteine → L-Cysteine + Oxidized glutathione + H+ + Sulfite  (cytosol)

Subsystem: Cysteine Metabolism